Cholesterol metabolism in Burhinus bistriatus

Class: Steroid metabolism. Proteins placed by automatic annotation (unreviewed entries).

Member: galactosylceramidase (EC 3.2.1.46); glucosylceramidase (EC 3.2.1.45). Genes: Gba_0 (BURBIS_R13837, A0A7K4SKT7)
  cholesteryl 3-beta-D-glucoside + H2O = cholesterol + D-glucose [RHEA:11956]
  a beta-D-glucosyl-(1<->1')-N-acylsphing-4-enine + cholesterol = cholesteryl 3-beta-D-glucoside + an N-acylsphing-4-enine [RHEA:58264]
  beta-D-glucosyl-N-(9Z-octadecenoyl)-sphing-4E-enine + cholesterol = N-(9Z-octadecenoyl)-sphing-4-enine + cholesteryl 3-beta-D-glucoside [RHEA:58324]
  a beta-D-galactosyl-(1<->1')-N-acylsphing-4-enine + H2O = D-galactose + an N-acylsphing-4-enine [RHEA:14297]
  a beta-D-glucosyl-(1<->1')-N-acylsphing-4-enine + H2O = an N-acylsphing-4-enine + D-glucose [RHEA:13269]
  a beta-D-galactosyl-(1<->1')-N-acylsphing-4-enine + cholesterol = cholesteryl 3-beta-D-galactoside + an N-acylsphing-4-enine [RHEA:70235]
  1-(beta-D-galactosyl)-N-dodecanoylsphing-4-enine + cholesterol = cholesteryl 3-beta-D-galactoside + N-dodecanoylsphing-4-enine [RHEA:70255]
  beta-D-glucosyl-(1<->1)-N-octadecanoylsphing-4-enine + cholesterol = cholesteryl 3-beta-D-glucoside + N-octadecanoylsphing-4-enine [RHEA:70311]
  beta-D-xylosyl-(1<->1')-N-(9Z-octadecenoyl)-sphing-4-enine + cholesterol = cholesteryl 3-beta-D-xyloside + N-(9Z-octadecenoyl)-sphing-4-enine [RHEA:70251]
  beta-D-glucosyl-N-dodecanoylsphing-4-enine + cholesterol = N-dodecanoylsphing-4-enine + cholesteryl 3-beta-D-glucoside [RHEA:70307]
  beta-D-glucosyl-N-octanoylsphing-4E-enine + cholesterol = N-octanoylsphing-4-enine + cholesteryl 3-beta-D-glucoside [RHEA:70303]
  beta-D-glucosyl-(1<->1')-N-(15Z-tetracosenoyl)-sphing-4-enine + cholesterol = N-(15Z-tetracosenoyl)-sphing-4-enine + cholesteryl 3-beta-D-glucoside [RHEA:70315]
  a beta-D-xylosyl-(1<->1')-N-acylsphing-4-enine + cholesterol = cholesteryl 3-beta-D-xyloside + an N-acylsphing-4-enine [RHEA:70239]
Member: galactosylceramidase (EC 3.2.1.46); glucosylceramidase (EC 3.2.1.45). Genes: Gba_1 (BURBIS_R13838, A0A7K4SKY9)
  a beta-D-galactosyl-(1<->1')-N-acylsphing-4-enine + H2O = D-galactose + an N-acylsphing-4-enine [RHEA:14297]
  cholesteryl 3-beta-D-glucoside + H2O = cholesterol + D-glucose [RHEA:11956]
  a beta-D-galactosyl-(1<->1')-N-acylsphing-4-enine + cholesterol = cholesteryl 3-beta-D-galactoside + an N-acylsphing-4-enine [RHEA:70235]
  1-(beta-D-galactosyl)-N-dodecanoylsphing-4-enine + cholesterol = cholesteryl 3-beta-D-galactoside + N-dodecanoylsphing-4-enine [RHEA:70255]
  beta-D-glucosyl-N-(9Z-octadecenoyl)-sphing-4E-enine + cholesterol = N-(9Z-octadecenoyl)-sphing-4-enine + cholesteryl 3-beta-D-glucoside [RHEA:58324]
  a beta-D-glucosyl-(1<->1')-N-acylsphing-4-enine + H2O = an N-acylsphing-4-enine + D-glucose [RHEA:13269]
  a beta-D-glucosyl-(1<->1')-N-acylsphing-4-enine + cholesterol = cholesteryl 3-beta-D-glucoside + an N-acylsphing-4-enine [RHEA:58264]
  beta-D-glucosyl-N-octanoylsphing-4E-enine + cholesterol = N-octanoylsphing-4-enine + cholesteryl 3-beta-D-glucoside [RHEA:70303]
  beta-D-glucosyl-(1<->1')-N-(15Z-tetracosenoyl)-sphing-4-enine + cholesterol = N-(15Z-tetracosenoyl)-sphing-4-enine + cholesteryl 3-beta-D-glucoside [RHEA:70315]
  a beta-D-xylosyl-(1<->1')-N-acylsphing-4-enine + cholesterol = cholesteryl 3-beta-D-xyloside + an N-acylsphing-4-enine [RHEA:70239]
  beta-D-xylosyl-(1<->1')-N-(9Z-octadecenoyl)-sphing-4-enine + cholesterol = cholesteryl 3-beta-D-xyloside + N-(9Z-octadecenoyl)-sphing-4-enine [RHEA:70251]
  beta-D-glucosyl-N-dodecanoylsphing-4-enine + cholesterol = N-dodecanoylsphing-4-enine + cholesteryl 3-beta-D-glucoside [RHEA:70307]
  beta-D-glucosyl-(1<->1)-N-octadecanoylsphing-4-enine + cholesterol = cholesteryl 3-beta-D-glucoside + N-octadecanoylsphing-4-enine [RHEA:70311]
Member: adrenodoxin-NADP(+) reductase (EC 1.18.1.6). Genes: Fdxr (BURBIS_R12467, A0A7K4SLU4)
  2 reduced [adrenodoxin] + NADP(+) + H(+) = 2 oxidized [adrenodoxin] + NADPH [RHEA:42312]
Member: galactosylceramidase (EC 3.2.1.46); glucosylceramidase (EC 3.2.1.45). Genes: Gba_3 (BURBIS_R13840, A0A7K4SNB1)
  beta-D-glucosyl-N-(9Z-octadecenoyl)-sphing-4E-enine + cholesterol = N-(9Z-octadecenoyl)-sphing-4-enine + cholesteryl 3-beta-D-glucoside [RHEA:58324]
  a beta-D-galactosyl-(1<->1')-N-acylsphing-4-enine + cholesterol = cholesteryl 3-beta-D-galactoside + an N-acylsphing-4-enine [RHEA:70235]
  1-(beta-D-galactosyl)-N-dodecanoylsphing-4-enine + cholesterol = cholesteryl 3-beta-D-galactoside + N-dodecanoylsphing-4-enine [RHEA:70255]
  cholesteryl 3-beta-D-glucoside + H2O = cholesterol + D-glucose [RHEA:11956]
  a beta-D-glucosyl-(1<->1')-N-acylsphing-4-enine + cholesterol = cholesteryl 3-beta-D-glucoside + an N-acylsphing-4-enine [RHEA:58264]
  a beta-D-galactosyl-(1<->1')-N-acylsphing-4-enine + H2O = D-galactose + an N-acylsphing-4-enine [RHEA:14297]
  a beta-D-glucosyl-(1<->1')-N-acylsphing-4-enine + H2O = an N-acylsphing-4-enine + D-glucose [RHEA:13269]
  beta-D-xylosyl-(1<->1')-N-(9Z-octadecenoyl)-sphing-4-enine + cholesterol = cholesteryl 3-beta-D-xyloside + N-(9Z-octadecenoyl)-sphing-4-enine [RHEA:70251]
  beta-D-glucosyl-(1<->1)-N-octadecanoylsphing-4-enine + cholesterol = cholesteryl 3-beta-D-glucoside + N-octadecanoylsphing-4-enine [RHEA:70311]
  a beta-D-xylosyl-(1<->1')-N-acylsphing-4-enine + cholesterol = cholesteryl 3-beta-D-xyloside + an N-acylsphing-4-enine [RHEA:70239]
  beta-D-glucosyl-N-octanoylsphing-4E-enine + cholesterol = N-octanoylsphing-4-enine + cholesteryl 3-beta-D-glucoside [RHEA:70303]
  beta-D-glucosyl-(1<->1')-N-(15Z-tetracosenoyl)-sphing-4-enine + cholesterol = N-(15Z-tetracosenoyl)-sphing-4-enine + cholesteryl 3-beta-D-glucoside [RHEA:70315]
  beta-D-glucosyl-N-dodecanoylsphing-4-enine + cholesterol = N-dodecanoylsphing-4-enine + cholesteryl 3-beta-D-glucoside [RHEA:70307]
Member: glucosylceramidase (EC 3.2.1.45); galactosylceramidase (EC 3.2.1.46). Genes: Gba_2 (BURBIS_R13839, A0A7K4SKU8)
  beta-D-glucosyl-N-(9Z-octadecenoyl)-sphing-4E-enine + cholesterol = N-(9Z-octadecenoyl)-sphing-4-enine + cholesteryl 3-beta-D-glucoside [RHEA:58324]
  1-(beta-D-galactosyl)-N-dodecanoylsphing-4-enine + cholesterol = cholesteryl 3-beta-D-galactoside + N-dodecanoylsphing-4-enine [RHEA:70255]
  a beta-D-galactosyl-(1<->1')-N-acylsphing-4-enine + cholesterol = cholesteryl 3-beta-D-galactoside + an N-acylsphing-4-enine [RHEA:70235]
  a beta-D-glucosyl-(1<->1')-N-acylsphing-4-enine + H2O = an N-acylsphing-4-enine + D-glucose [RHEA:13269]
  a beta-D-glucosyl-(1<->1')-N-acylsphing-4-enine + cholesterol = cholesteryl 3-beta-D-glucoside + an N-acylsphing-4-enine [RHEA:58264]
  a beta-D-galactosyl-(1<->1')-N-acylsphing-4-enine + H2O = D-galactose + an N-acylsphing-4-enine [RHEA:14297]
  cholesteryl 3-beta-D-glucoside + H2O = cholesterol + D-glucose [RHEA:11956]
  beta-D-glucosyl-N-dodecanoylsphing-4-enine + cholesterol = N-dodecanoylsphing-4-enine + cholesteryl 3-beta-D-glucoside [RHEA:70307]
  beta-D-glucosyl-(1<->1)-N-octadecanoylsphing-4-enine + cholesterol = cholesteryl 3-beta-D-glucoside + N-octadecanoylsphing-4-enine [RHEA:70311]
  beta-D-xylosyl-(1<->1')-N-(9Z-octadecenoyl)-sphing-4-enine + cholesterol = cholesteryl 3-beta-D-xyloside + N-(9Z-octadecenoyl)-sphing-4-enine [RHEA:70251]
  a beta-D-xylosyl-(1<->1')-N-acylsphing-4-enine + cholesterol = cholesteryl 3-beta-D-xyloside + an N-acylsphing-4-enine [RHEA:70239]
  beta-D-glucosyl-N-octanoylsphing-4E-enine + cholesterol = N-octanoylsphing-4-enine + cholesteryl 3-beta-D-glucoside [RHEA:70303]
  beta-D-glucosyl-(1<->1')-N-(15Z-tetracosenoyl)-sphing-4-enine + cholesterol = N-(15Z-tetracosenoyl)-sphing-4-enine + cholesteryl 3-beta-D-glucoside [RHEA:70315]
Other members. Genes: Star_0 (BURBIS_R06009, A0A7K4SVZ0), Star_1 (BURBIS_R06338, A0A7K4T9V7)
